Type VI secretion system in Providencia stuartii MRSN 2154

Genome GCF_000259175.1 (Gammaproteobacteria); 15 of 25 orthologous groups present.

- TssA, Type VI secretion system cap component TssA/VasJ/EvfE, contains ImpA_N domain (COG3515): S70_RS09340 (WP_014657057.1, 443 aa)
- TssB, Type VI secretion system sheath component TssB/VipA/Hcp2 (COG3516): S70_RS09410 (WP_004926301.1, 165 aa)
- TssC, Type VI secretion system sheath component TssC/VipB (COG3517): S70_RS09405 (WP_014657067.1, 492 aa)
- TssD, Type VI secretion system tube protein TssD/Hcp (COG3157): S70_RS09335 (WP_004926326.1, 159 aa), S70_RS10905 (WP_004924610.1, 172 aa), S70_RS13570 (WP_004925618.1, 172 aa), S70_RS17705 (WP_004918557.1, 172 aa), S70_RS19520 (WP_014658261.1, 159 aa)
- TssE, Type VI secretion system baseplate component TssE (COG3518): S70_RS09400 (WP_004926302.1, 145 aa)
- TssF, Type VI secretion system baseplate component TssF/VasA (COG3519): S70_RS09330 (WP_004926329.1, 578 aa), S70_RS09395 (WP_004926305.1, 593 aa)
- TssG, Type VI secretion system baseplate component TssG (COG3520): S70_RS09390 (WP_014657066.1, 345 aa)
- TssI, Type VI secretion system spike component VgrG/TssI (COG3501): S70_RS06210 (WP_014656732.1, 701 aa), S70_RS09325 (WP_282550777.1, 729 aa), S70_RS10900 (WP_014657252.1, 718 aa), S70_RS13565 (WP_014657552.1, 657 aa), S70_RS15275 (WP_014657739.1, 785 aa), S70_RS17700 (WP_004918555.1, 702 aa)
- TssK, Type VI secretion system baseplate component TssK/ImpJ/VasE (COG3522): S70_RS09375 (WP_272942017.1, 399 aa)
- TssL, Type VI secretion system membrane component TssL/VasF/DotU (COG3455): S70_RS09370 (WP_004926314.1, 251 aa), S70_RS15270 (WP_282550798.1, 207 aa)
- TssM, Type VI secretion system membrane component TssM/ImcF/VasK (COG3523): S70_RS09345 (WP_237713184.1, 915 aa)
- Fha1, Type VI secretion system component, contains N-terminal FHA domain (COG3456): S70_RS09385 (WP_014657065.1, 423 aa)
- PAAR, Type VI secretion system tip component, contains N-terminal Pro-Ala-Ala-Arg (PAAR) domain (COG4104): S70_RS05360 (WP_014656616.1, 1375 aa), S70_RS06185 (WP_014656728.1, 89 aa), S70_RS09270 (WP_014657046.1, 89 aa), S70_RS09295 (WP_014657050.1, 98 aa), S70_RS09305 (WP_014657052.1, 85 aa), S70_RS15310 (WP_014657744.1, 87 aa), S70_RS21190 (WP_148271210.1, 92 aa)
- TagO, Type VI secretion system-associated protein TagO/VasI/EvfG (COG6040): S70_RS09355 (WP_004926319.1, 214 aa)
- VasL, Type VI secretion system-associated protein VasL/EvfB (COG6041): S70_RS09340 (WP_014657057.1, 443 aa)
Not found in this genome: TssJ (COG3521), TssN (COG6047), TssO (COG6048), TagF (COG3913), TagJ (COG4455), Tai4 (COG6045), Tsi6 (COG6042), Tsi6 (COG6043), TsiV (COG6046), Tae4 (COG6044)
